MapMan bin: Protein biosynthesis > ribosome biogenesis > rRNA biosynthesis > post-transcriptional rRNA modification > methylation > rRNA adenosine dimethylase (DIM1A)
Species: Aquilegia oxysepala
Database: MapMan bin assignment (PLAZA 5.0)
Identifier: 17.1.1.2.1.1
Parent bin: Protein biosynthesis > ribosome biogenesis > rRNA biosynthesis > post-transcriptional rRNA modification > methylation

Genes assigned to this bin (3):
- Aqoxy1G00903
- Aqoxy1G01529
- Aqoxy3G02771
